Organism: Arabidopsis thaliana
Source: MapMan bin assignment (MapMan store resource 532)

Genes assigned to this bin (2):
- AT5G01720 (RNI-like superfamily protein)
- AT5G27920 (F-box family protein)

MapMan bin: Protein homeostasis > ubiquitin-proteasome system > ubiquitin-fold protein conjugation > Cullin-based ubiquitylation complexes > SKP1-CUL1-FBX (SCF) E3 ubiquitin ligase complexes > F-BOX substrate adaptor activities > substrate adaptor (RAE-like)
Identifier: 19.2.2.8.1.4.4
Parent bin: Protein homeostasis > ubiquitin-proteasome system > ubiquitin-fold protein conjugation > Cullin-based ubiquitylation complexes > SKP1-CUL1-FBX (SCF) E3 ubiquitin ligase complexes > F-BOX substrate adaptor activities
